# Lipoic acid metabolism - Vidua chalybeata (village indigobird)
KEGG pathway vcha00785
Organism: Vidua chalybeata (village indigobird) (Eukaryotes > Animals > Birds > Passeriformes)
Derived from the reference map by orthology, which does not show that the pathway is active here.
Only part of this genome's gene assignments is listed here.
Class: Metabolism > Metabolism of cofactors and vitamins

[Glycine cleavage system (module M00621, partly present)]
Step 1: Glycine + Lipoylprotein => [Protein]-S8-aminomethyldihydrolipoyllysine + CO2. Reaction R03425.
Step 2: [Protein]-S8-aminomethyldihydrolipoyllysine + Tetrahydrofolate <=> Dihydrolipoylprotein + 5,10-Methylenetetrahydrofolate + Ammonia (R04125, EC 2.1.2.10). Catalysed by glycine cleavage system T protein (aminomethyltransferase): AMT (128793963).
Step 3: Dihydrolipoylprotein <=> Lipoylprotein. Dihydrolipoylprotein + NAD+ <=> Lipoylprotein + NADH + H+ (R03815, EC 1.8.1.4). Catalysed by dihydrolipoyl dehydrogenase: DLD (128788346).
Step 4: From the substrate of step 2: Glycine + Tetrahydrofolate => Ammonia + 5,10-Methylenetetrahydrofolate. Glycine + Tetrahydrofolate + NAD+ <=> 5,10-Methylenetetrahydrofolate + Ammonia + CO2 + NADH + H+ (R01221, EC 1.4.1.27). Catalysed by dihydrolipoyl dehydrogenase: DLD; glycine cleavage system T protein (aminomethyltransferase): AMT; glycine cleavage system H protein: GCSH (128793341).

[Further reactions]
Octanoyl-[acp] => [Glycine cleavage system H]-N6-octanoyl-L-lysine. Octanoyl-[acp] + Glycine cleavage system H <=> [Glycine cleavage system H]-N6-octanoyl-L-lysine + Acyl-carrier protein (R12428, EC 2.3.1.181). Catalysed by lipoyl(octanoyl) transferase 2: LIPT2 (128783867).
Pyruvate + Thiamin diphosphate => 2-(alpha-Hydroxyethyl)thiamine diphosphate. Pyruvate + Thiamin diphosphate <=> 2-(alpha-Hydroxyethyl)thiamine diphosphate + CO2 (R00014, EC 1.2.4.1). Catalysed by pyruvate dehydrogenase E1 component subunit beta: PDHB (128793959).
2-(alpha-Hydroxyethyl)thiamine diphosphate + Enzyme N6-(lipoyl)lysine <=> [Dihydrolipoyllysine-residue acetyltransferase] S-acetyldihydrolipoyllysine + Thiamin diphosphate (R03270, EC 1.2.4.1). Catalysed by pyruvate dehydrogenase E1 component subunit beta: PDHB.
[Dihydrolipoyllysine-residue acetyltransferase] S-acetyldihydrolipoyllysine => Acetyl-CoA + Enzyme N6-(dihydrolipoyl)lysine. Acetyl-CoA + Enzyme N6-(dihydrolipoyl)lysine <=> CoA + [Dihydrolipoyllysine-residue acetyltransferase] S-acetyldihydrolipoyllysine (R02569, EC 2.3.1.12). Catalysed by pyruvate dehydrogenase E2 component (dihydrolipoyllysine-residue acetyltransferase): DLAT (128799144).
Enzyme N6-(dihydrolipoyl)lysine <=> Enzyme N6-(lipoyl)lysine. Enzyme N6-(dihydrolipoyl)lysine + NAD+ <=> Enzyme N6-(lipoyl)lysine + NADH + H+ (R07618, EC 1.8.1.4). Catalysed by dihydrolipoyl dehydrogenase: DLD.
Links Enzyme N6-(dihydrolipoyl)lysine + 2-Methylpropanoyl-CoA and [Dihydrolipoyllysine-residue (2-methylpropanoyl)transferase] S-(2-methylpropanoyl)dihydrolipoyllysine. 2-Methylpropanoyl-CoA + Enzyme N6-(dihydrolipoyl)lysine <=> CoA + [Dihydrolipoyllysine-residue (2-methylpropanoyl)transferase] S-(2-methylpropanoyl)dihydrolipoyllysine (R02662, EC 2.3.1.168). Catalysed by 2-oxoisovalerate dehydrogenase E2 component (dihydrolipoyl transacylase): DBT (128792557).
Links Enzyme N6-(dihydrolipoyl)lysine + (S)-2-Methylbutanoyl-CoA and [Dihydrolipoyllysine-residue (2-methylpropanoyl)transferase] S-(2-methylbutanoyl)dihydrolipoyllysine. (S)-2-Methylbutanoyl-CoA + Enzyme N6-(dihydrolipoyl)lysine <=> CoA + [Dihydrolipoyllysine-residue (2-methylpropanoyl)transferase] S-(2-methylbutanoyl)dihydrolipoyllysine (R03174, EC 2.3.1.168). Catalysed by 2-oxoisovalerate dehydrogenase E2 component (dihydrolipoyl transacylase): DBT.
Links Enzyme N6-(dihydrolipoyl)lysine + 3-Methylbutanoyl-CoA and [Dihydrolipoyllysine-residue (2-methylpropanoyl)transferase] S-(3-methylbutanoyl)dihydrolipoyllysine. 3-Methylbutanoyl-CoA + Enzyme N6-(dihydrolipoyl)lysine <=> CoA + [Dihydrolipoyllysine-residue (2-methylpropanoyl)transferase] S-(3-methylbutanoyl)dihydrolipoyllysine (R04097, EC 2.3.1.168). Catalysed by 2-oxoisovalerate dehydrogenase E2 component (dihydrolipoyl transacylase): DBT.
2-Oxoglutarate + Thiamin diphosphate => 3-Carboxy-1-hydroxypropyl-ThPP. 2-Oxoglutarate + Thiamin diphosphate <=> 3-Carboxy-1-hydroxypropyl-ThPP + CO2 (R00621, EC 1.2.4.2). Catalysed by 2-oxoglutarate dehydrogenase E1 component: OGDHL (128791583), OGDH (128801022).
3-Carboxy-1-hydroxypropyl-ThPP + Enzyme N6-(lipoyl)lysine <=> [Dihydrolipoyllysine-residue succinyltransferase] S-succinyldihydrolipoyllysine + Thiamin diphosphate (R03316, EC 1.2.4.2). Catalysed by 2-oxoglutarate dehydrogenase E1 component: OGDHL, OGDH.
Links Thiamin diphosphate + 3-Methyl-2-oxobutanoic acid and 2-Methyl-1-hydroxypropyl-ThPP. 3-Methyl-2-oxobutanoic acid + Thiamin diphosphate <=> 2-Methyl-1-hydroxypropyl-ThPP + CO2 (R07599, EC 1.2.4.4). Catalysed by 2-oxoisovalerate dehydrogenase E1 component subunit alpha: BCKDHA (128802264).
Links 2-Methyl-1-hydroxypropyl-ThPP + Enzyme N6-(lipoyl)lysine and Thiamin diphosphate + [Dihydrolipoyllysine-residue (2-methylpropanoyl)transferase] S-(2-methylpropanoyl)dihydrolipoyllysine. 2-Methyl-1-hydroxypropyl-ThPP + Enzyme N6-(lipoyl)lysine <=> [Dihydrolipoyllysine-residue (2-methylpropanoyl)transferase] S-(2-methylpropanoyl)dihydrolipoyllysine + Thiamin diphosphate (R07600, EC 1.2.4.4). Catalysed by 2-oxoisovalerate dehydrogenase E1 component subunit alpha: BCKDHA.
Links Thiamin diphosphate + 4-Methyl-2-oxopentanoate and 3-Methyl-1-hydroxybutyl-ThPP. 4-Methyl-2-oxopentanoate + Thiamin diphosphate <=> 3-Methyl-1-hydroxybutyl-ThPP + CO2 (R07601, EC 1.2.4.4). Catalysed by 2-oxoisovalerate dehydrogenase E1 component subunit alpha: BCKDHA.
Links 3-Methyl-1-hydroxybutyl-ThPP + Enzyme N6-(lipoyl)lysine and Thiamin diphosphate + [Dihydrolipoyllysine-residue (2-methylpropanoyl)transferase] S-(3-methylbutanoyl)dihydrolipoyllysine. 3-Methyl-1-hydroxybutyl-ThPP + Enzyme N6-(lipoyl)lysine <=> [Dihydrolipoyllysine-residue (2-methylpropanoyl)transferase] S-(3-methylbutanoyl)dihydrolipoyllysine + Thiamin diphosphate (R07602, EC 1.2.4.4). Catalysed by 2-oxoisovalerate dehydrogenase E1 component subunit alpha: BCKDHA.
Links Thiamin diphosphate + (S)-3-Methyl-2-oxopentanoic acid and 2-Methyl-1-hydroxybutyl-ThPP. (S)-3-Methyl-2-oxopentanoic acid + Thiamin diphosphate <=> 2-Methyl-1-hydroxybutyl-ThPP + CO2 (R07603, EC 1.2.4.4). Catalysed by 2-oxoisovalerate dehydrogenase E1 component subunit alpha: BCKDHA.
Links 2-Methyl-1-hydroxybutyl-ThPP + Enzyme N6-(lipoyl)lysine and Thiamin diphosphate + [Dihydrolipoyllysine-residue (2-methylpropanoyl)transferase] S-(2-methylbutanoyl)dihydrolipoyllysine. 2-Methyl-1-hydroxybutyl-ThPP + Enzyme N6-(lipoyl)lysine <=> [Dihydrolipoyllysine-residue (2-methylpropanoyl)transferase] S-(2-methylbutanoyl)dihydrolipoyllysine + Thiamin diphosphate (R07604, EC 1.2.4.4). Catalysed by 2-oxoisovalerate dehydrogenase E1 component subunit alpha: BCKDHA.
Thiamin diphosphate + 2-Oxoadipate => 4-Carboxy-1-hydroxybutyryl-ThPP. 2-Oxoadipate + Thiamin diphosphate <=> 4-Carboxy-1-hydroxybutyryl-ThPP + CO2 (R13166, EC 1.2.4.-). Catalysed by 2-oxoadipate dehydrogenase E1 component: DHTKD1 (128788088).
4-Carboxy-1-hydroxybutyryl-ThPP + Enzyme N6-(lipoyl)lysine <=> [Dihydrolipoyllysine-residue succinyltransferase] S-glutaryldihydrolipoyllysine + Thiamin diphosphate (R13167, EC 1.2.4.-). Catalysed by 2-oxoadipate dehydrogenase E1 component: DHTKD1.
[Dihydrolipoyllysine-residue succinyltransferase] S-glutaryldihydrolipoyllysine => Enzyme N6-(dihydrolipoyl)lysine + Glutaryl-CoA. Glutaryl-CoA + Enzyme N6-(dihydrolipoyl)lysine <=> CoA + [Dihydrolipoyllysine-residue succinyltransferase] S-glutaryldihydrolipoyllysine (R02571, EC 2.3.1.61). Catalysed by 2-oxoglutarate dehydrogenase E2 component (dihydrolipoamide succinyltransferase): DLST (128789254).
[Dihydrolipoyllysine-residue succinyltransferase] S-succinyldihydrolipoyllysine => Succinyl-CoA + Enzyme N6-(dihydrolipoyl)lysine. Succinyl-CoA + Enzyme N6-(dihydrolipoyl)lysine <=> CoA + [Dihydrolipoyllysine-residue succinyltransferase] S-succinyldihydrolipoyllysine (R02570, EC 2.3.1.61). Catalysed by 2-oxoglutarate dehydrogenase E2 component (dihydrolipoamide succinyltransferase): DLST.

[Modules complete in this genome]
Lipoic acid biosynthesis, eukaryotes, octanoyl-ACP => dihydrolipoyl-H (M00882)
Lipoic acid biosynthesis, animals and bacteria, octanoyl-ACP => dihydrolipoyl-H => dihydrolipoyl-E2 (M00883)
